Organism: Trochodendron aralioides
Source: MapMan bin assignment (PLAZA 5.0)

Genes assigned to this bin (1):
- TAR626G0855

MapMan bin: RNA biosynthesis > organelle machinery > RNA polymerase activities > plastid-encoded RNA polymerase (PEP) complex > essential co-factor components > component PAP5/TAC12
Identifier: 15.6.1.2.2.5
Parent bin: RNA biosynthesis > organelle machinery > RNA polymerase activities > plastid-encoded RNA polymerase (PEP) complex > essential co-factor components
